Purine nucleoside salvage in Halanaerobium salsuginis

Class: Purine metabolism. Proteins placed by automatic annotation (unreviewed entries).

Member: purine-nucleoside phosphorylase (EC 2.4.2.1). Genes: SAMN02983006_00340 (A0A1I4FDA8)
  a purine 2'-deoxy-D-ribonucleoside + phosphate = a purine nucleobase + 2-deoxy-alpha-D-ribose 1-phosphate [RHEA:36431]
